One subsystem of 2881271.3 (emmamglass/ProbioticsAndWomensHealth), a genome-scale metabolic model of Faecalibacterium longum CLA-AA-H243: 16 reactions and 21 genes.
The model file names no subsystems; reactions are grouped by the subsystem or pathway that their identifiers have in BiGG, VMH, KEGG or MetaCyc, so a group may be only a fragment of its pathway.
The model names genes by KEGG entries, such as fpr:FP2_07790. These are probably homologs, not this organism's own genes.

- ATP + NAD <-> NADP + ADP + H+ in the cytosol. Rxnbwi-19.X (EC 2.7.1.23), encoded by fpr:FP2_07790.
- H2O + NAD -> AMP + 2 H+ + Nicotinamide ribonucleotide in the cytosol. NAD diphosphatase (EC 3.6.1.22, 3.6.1.9), encoded by fpa:FPR_07020 or fpr:FP2_10070.
- Nicotinamide ribonucleotide + H2O <-> Phosphate + N-Ribosylnicotinamide in the cytosol. Nicotinamide ribonucleotide phosphohydrolase (EC 3.1.3.5), encoded by fpra:CG447_11505 or fpra:CG447_02090 or bpro:PMF13cell1_04066 or bih:BIP78_1623.
- N-Ribosylnicotinamide + Phosphate <-> Nicotinamide + H+ + Ribose 1-phosphate in the cytosol. N-Ribosylnicotinamide:orthophosphate ribosyltransferase (EC 2.4.2.1), encoded by fpr:FP2_03890 or apv:Apar_0977 or fpr:FP2_09830.
- H2O + Nicotinamide <-> NH3 + Niacin in the cytosol. Nicotinamidase (EC 3.5.1.19, 3.5.1.4), encoded by lwa:SAMEA4504053_0608.
- Nicotinate D-ribonucleoside + Phosphate <-> Niacin + H+ + Ribose 1-phosphate in the cytosol. Nicotinate D-ribonucleoside:orthophosphate ribosyltransferase (EC 2.4.2.1), encoded by fpr:FP2_03890 or apv:Apar_0977 or fpr:FP2_09830.
- Nicotinate ribonucleotide + PPi <-> PRPP + Niacin in the cytosol. Nicotinate Phosphoribosyltransferase (EC 2.4.2.11), encoded by aaxa:NCTC10138_01451 or fpr:FP2_08020.
- ATP + N-Ribosylnicotinamide <-> ADP + H+ + Nicotinamide ribonucleotide in the cytosol. ATP:N-ribosylnicotinamide 5'-phosphotransferase (EC 2.7.1.22), encoded by smf:Smon_0517.
- ATP + Nicotinamide ribonucleotide <-> NAD + PPi in the cytosol. Atp:Nicotinamide-Nucleotide Adenylyltransferase, Nucleus (EC 2.7.7.1, 2.7.7.18), encoded by fpr:FP2_02260 or smf:Smon_0517 or bbat:Bdt_3714 or clt:CM240_1495.
- H2O + Nicotinamide ribonucleotide <-> NH3 + Nicotinate ribonucleotide in the cytosol. Nicotinamide-D-ribonucleotide amidohydrolase (EC 3.5.1.42), encoded by fpr:FP2_15540 or fre:Franean1_1207.
- H2O + Nicotinate ribonucleotide -> Phosphate + Nicotinate D-ribonucleoside in the cytosol. Nicotinate D-ribonucleotide phosphohydrolase (EC 3.1.3.5), encoded by fpra:CG447_11505 or fpra:CG447_02090 or bpro:PMF13cell1_04066 or bih:BIP78_1623.
- ATP + Nicotinate ribonucleotide -> PPi + Deamido-NAD in the cytosol. Atp:Nicotinamide-Nucleotide Adenylyltransferase, Nucleus (EC 2.7.7.1, 2.7.7.18), encoded by fpr:FP2_02260 or smf:Smon_0517 or bbat:Bdt_3714 or clt:CM240_1495.
- Deamido-NAD + H2O + ATP + L-Glutamine -> NAD + PPi + AMP + L-Glutamate + 2 H+ in the cytosol. Nad(+) Synthase (Glutamine-Hydrolysing) (EC 6.3.5.1), encoded by fpr:FP2_09800.
- H2O + Deamido-NAD <-> AMP + 2 H+ + Nicotinate ribonucleotide in the cytosol. Deamino-NAD+ nucleotidohydrolase (EC 3.6.1.22, 3.6.1.9), encoded by fpa:FPR_07020 or fpr:FP2_10070.
- NADP + L-Aspartate <-> Iminoaspartate + NADPH + H+ in the cytosol. L-aspartate:NADP+ oxidoreductase (deaminating) (EC 1.4.1.21), encoded by fpa:FPR_28370.
- NAD + L-Aspartate <-> NADH + H+ + Iminoaspartate in the cytosol. L-aspartate:NAD+ oxidoreductase (deaminating) (EC 1.4.1.21), encoded by fpa:FPR_28370.

Genes: fpr:FP2_03890, apv:Apar_0977, fpr:FP2_09830, aaxa:NCTC10138_01451, fpr:FP2_08020, fpra:CG447_11505, fpra:CG447_02090, bpro:PMF13cell1_04066, bih:BIP78_1623, fpr:FP2_09800, fpr:FP2_07790, lwa:SAMEA4504053_0608, fpr:FP2_02260, smf:Smon_0517, bbat:Bdt_3714, clt:CM240_1495, fpr:FP2_15540, fre:Franean1_1207, fpa:FPR_07020, fpr:FP2_10070, fpa:FPR_28370

Subsystem: Nicotinate and nicotinamide metabolism